Organism: Photobacterium lutimaris. Proteins placed by automatic annotation (unreviewed entries).

Sub-pathway: (R)-lactate from methylglyoxal
Step 1 of 2: lactoylglutathione lyase (EC 4.4.1.5). Genes: gloA (C9I99_01835, A0A2T3J3F1)
  (R)-S-lactoylglutathione = methylglyoxal + glutathione [RHEA:19069]
Step 2 of 2: hydroxyacylglutathione hydrolase (EC 3.1.2.6). Genes: gloB (C9I99_18360, A0A2T3IUV8)
  an S-(2-hydroxyacyl)glutathione + H2O = a 2-hydroxy carboxylate + glutathione + H(+) [RHEA:21864]

Pathway: methylglyoxal degradation (secondary metabolite metabolism) in Photobacterium lutimaris.
